Purine salvage in Paucilactobacillus oligofermentans DSM 15707

Genome GCF_900015005.1 (Bacilli); 3 of 5 orthologous groups present.

- DeoD, Purine-nucleoside phosphorylase (COG0813; EC 2.4.2.1): LACOL_RS08150 (WP_057889058.1, 235 aa)
  (1) a purine D-ribonucleoside + phosphate = a purine nucleobase + alpha-D-ribose 1-phosphate. (2) a purine 2'-deoxy-D-ribonucleoside + phosphate = a purine nucleobase + 2-deoxy-alpha-D-ribose 1-phosphate
- Apt, Adenine/guanine phosphoribosyltransferases (COG0503; EC 2.4.2.7): LACOL_RS02645 (WP_057889737.1, 192 aa), LACOL_RS05665 (WP_057890394.1, 175 aa), LACOL_RS07970 (WP_057889025.1, 280 aa)
  AMP + diphosphate = 5-phospho-alpha-D-ribose 1-diphosphate + adenine
- HptA, Hypoxanthine-guanine phosphoribosyltransferase (COG0634; EC 2.4.2.8): LACOL_RS07810 (WP_057888993.1, 179 aa)
  IMP + diphosphate = hypoxanthine + 5-phospho-alpha-D-ribose 1-diphosphate
Not found in this genome: XapA (COG0005), Hpt1 (COG2236)
